A KEGG organism pathway
Organism: Flagellimonas lutaonensis (Prokaryotes > Bacteria > Bacteroidota > Flagellimonas)
Projected from a reference pathway through KEGG orthologs, so not all of it need apply to this organism.

## Reaction sequence 1
(1) UMP <=> UDP. ATP + UMP <=> ADP + UDP (R00158, EC 2.7.4.22). Catalysed by uridylate kinase: VC82_1899.
(2) UDP <=> UTP. ATP + UDP <=> ADP + UTP (R00156, EC 2.7.4.6). Catalysed by nucleoside-diphosphate kinase: VC82_266.
(3) UTP => CTP. ATP + UTP + Ammonia <=> ADP + Orthophosphate + CTP (R00571, EC 6.3.4.2). Catalysed by CTP synthase: VC82_2387. Alternatively: ATP + UTP + L-Glutamine + H2O <=> ADP + Orthophosphate + CTP + L-Glutamate (R00573, EC 6.3.4.2). Catalysed by CTP synthase: VC82_2387.
(4) CTP <=> CDP. ATP + CDP <=> ADP + CTP (R00570, EC 2.7.4.6). Catalysed by nucleoside-diphosphate kinase: VC82_266.

## Reaction sequence 2
(1) ADP => dADP. dADP + Thioredoxin disulfide + H2O <=> Thioredoxin + ADP (R02017, EC 1.17.4.1). Catalysed by ribonucleoside-diphosphate reductase alpha chain: VC82_1224, VC82_1543; ribonucleoside-diphosphate reductase beta chain: VC82_1541.
(2) dADP => dATP. ATP + dADP <=> ADP + dATP (R01137, EC 2.7.4.6). Catalysed by nucleoside-diphosphate kinase: VC82_266.
(3) New starting compound: GDP => dGDP. dGDP + Thioredoxin disulfide + H2O <=> GDP + Thioredoxin (R02019, EC 1.17.4.1). Catalysed by ribonucleoside-diphosphate reductase alpha chain: VC82_1224, VC82_1543; ribonucleoside-diphosphate reductase beta chain: VC82_1541.
(4) dGDP => dGTP. ATP + dGDP <=> ADP + dGTP (R01857, EC 2.7.4.6). Catalysed by nucleoside-diphosphate kinase: VC82_266.
(5) New starting compound: CDP => dCDP. dCDP + Thioredoxin disulfide + H2O <=> Thioredoxin + CDP (R02024, EC 1.17.4.1). Catalysed by ribonucleoside-diphosphate reductase alpha chain: VC82_1224, VC82_1543; ribonucleoside-diphosphate reductase beta chain: VC82_1541.
(6) dCDP <=> dCTP. ATP + dCDP <=> ADP + dCTP (R02326, EC 2.7.4.6). Catalysed by nucleoside-diphosphate kinase: VC82_266.
(7) New starting compound: UDP => dUDP. dUDP + Thioredoxin disulfide + H2O <=> Thioredoxin + UDP (R02018, EC 1.17.4.1). Catalysed by ribonucleoside-diphosphate reductase alpha chain: VC82_1224, VC82_1543; ribonucleoside-diphosphate reductase beta chain: VC82_1541.
(8) dUDP <=> dUTP. ATP + dUDP <=> ADP + dUTP (R02331, EC 2.7.4.6). Catalysed by nucleoside-diphosphate kinase: VC82_266.

## Reaction sequence 3
(1) L-Glutamine => Carbamoyl phosphate. 2 ATP + L-Glutamine + HCO3- + H2O <=> 2 ADP + Orthophosphate + L-Glutamate + Carbamoyl phosphate (R00575, EC 6.3.5.5). Catalysed by carbamoyl-phosphate synthase large subunit: VC82_67; carbamoyl-phosphate synthase small subunit: VC82_740.
(2) Carbamoyl phosphate => N-Carbamoyl-L-aspartate. Carbamoyl phosphate + L-Aspartate <=> Orthophosphate + N-Carbamoyl-L-aspartate (R01397, EC 2.1.3.2). Catalysed by aspartate carbamoyltransferase catalytic subunit: VC82_318.
(3) N-Carbamoyl-L-aspartate <=> (S)-Dihydroorotate. (S)-Dihydroorotate + H2O <=> N-Carbamoyl-L-aspartate (R01993, EC 3.5.2.3). Catalysed by dihydroorotase: VC82_1075, VC82_2676.
(4) (S)-Dihydroorotate <=> Orotate. (S)-Dihydroorotate + Quinone <=> Orotate + Hydroquinone (R01868, EC 1.3.5.2). Catalysed by dihydroorotate dehydrogenase: VC82_451.
(5) Orotate + 5-Phospho-alpha-D-ribose 1-diphosphate <=> Orotidine 5'-phosphate. Orotidine 5'-phosphate + Diphosphate <=> Orotate + 5-Phospho-alpha-D-ribose 1-diphosphate (R01870, EC 2.4.2.10). Catalysed by orotate phosphoribosyltransferase: VC82_2206.
(6) Orotidine 5'-phosphate => UMP. Orotidine 5'-phosphate <=> UMP + CO2 (R00965, EC 4.1.1.23). Catalysed by orotidine-5'-phosphate decarboxylase: VC82_510.

## Reaction sequence 4 (genes listed for only part of it)
(1) UDP => dUDP. Reaction R02018 (VC82_1224, VC82_1543, VC82_1541), as in step 7 of reaction sequence 2.
(2) dUDP <=> dUTP. Reaction R02331 (VC82_266), as in step 8 of reaction sequence 2.
(3) dUTP => dUMP. dUTP + H2O <=> dUMP + Diphosphate (R02100, EC 3.6.1.23). Catalysed by dUTP diphosphatase: VC82_1409.
(4) dUMP => dTMP. dUMP + 5,10-Methylenetetrahydrofolate <=> Dihydrofolate + dTMP (R02101, EC 2.1.1.45). Catalysed by thymidylate synthase: VC82_2024.
(5) dTMP => dTDP. Reaction R02094. No gene is listed for this step.
(6) dTDP <=> dTTP. ATP + dTDP <=> ADP + dTTP (R02093, EC 2.7.4.6). Catalysed by nucleoside-diphosphate kinase: VC82_266.

## Further reactions
* 3-Oxopropanoate => 3-Hydroxypropanoate. 3-Hydroxypropanoate + NADP+ <=> 3-Oxopropanoate + NADPH + H+ (R09289, EC 1.1.1.-). Catalysed by 3-hydroxy acid dehydrogenase / malonic semialdehyde reductase: VC82_1228.
* Uracil => UMP. UMP + Diphosphate <=> Uracil + 5-Phospho-alpha-D-ribose 1-diphosphate (R00966, EC 2.4.2.9). Catalysed by pyrimidine operon attenuation protein / uracil phosphoribosyltransferase: VC82_319, VC82_2354.
* UMP => Uridine. UMP + H2O <=> Uridine + Orthophosphate (R00963, EC 3.1.3.5). Catalysed by 5'/3'-nucleotidase: VC82_977.
* Uridine => UMP. ATP + Uridine <=> ADP + UMP (R00964, EC 2.7.1.48). Catalysed by uridine kinase: VC82_245.
* Uridine => UMP. UTP + Uridine <=> UDP + UMP (R00967). Catalysed by uridine kinase: VC82_245.
* Uridine => UMP. GTP + Uridine <=> GDP + UMP (R00968, EC 2.7.1.48). Catalysed by uridine kinase: VC82_245.
* Uridine => UMP. ITP + Uridine <=> IDP + UMP (R00970). Catalysed by uridine kinase: VC82_245.
* Uridine <=> Uracil. Uridine + Orthophosphate <=> Uracil + alpha-D-Ribose 1-phosphate (R01876, EC 2.4.2.3). Catalysed by uridine phosphorylase: VC82_2851.
* Uridine => UMP. dGTP + Uridine <=> dGDP + UMP (R01880). Catalysed by uridine kinase: VC82_245.
* Uridine => UMP. dTTP + Uridine <=> dTDP + UMP (R02097). Catalysed by uridine kinase: VC82_245.
* Uridine => UMP. dCTP + Uridine <=> dCDP + UMP (R02327). Catalysed by uridine kinase: VC82_245.
* Uridine => UMP. dUTP + Uridine <=> dUDP + UMP (R02332). Catalysed by uridine kinase: VC82_245.
* dUMP => Deoxyuridine. dUMP + H2O <=> Deoxyuridine + Orthophosphate (R02102, EC 3.1.3.5). Catalysed by 5'/3'-nucleotidase: VC82_977.
* Deoxyuridine => dUMP. ATP + Deoxyuridine <=> ADP + dUMP (R02099, EC 2.7.1.21). Catalysed by thymidine kinase: VC82_1279.
* Deoxyuridine <=> Uracil. Deoxyuridine + Orthophosphate <=> Uracil + 2-Deoxy-D-ribose 1-phosphate (R02484, EC 2.4.2.3). Catalysed by uridine phosphorylase: VC82_2851.
* dTMP => Thymidine. dTMP + H2O <=> Thymidine + Orthophosphate (R01569, EC 3.1.3.5). Catalysed by 5'/3'-nucleotidase: VC82_977.
* Thymidine => dTMP. ATP + Thymidine <=> ADP + dTMP (R01567, EC 2.7.1.21). Catalysed by thymidine kinase: VC82_1279.
* dTTP => dTMP. dTTP + H2O <=> dTMP + Diphosphate (R11323, EC 3.6.1.-). Catalysed by nucleoside triphosphate pyrophosphatase: VC82_2596.
* UTP => UMP. UTP + H2O <=> UMP + Diphosphate (R00662, EC 3.6.1.-). Catalysed by nucleoside triphosphate pyrophosphatase: VC82_2596.
* CTP => CMP. CTP + H2O <=> CMP + Diphosphate (R00515, EC 3.6.1.-). Catalysed by nucleoside triphosphate pyrophosphatase: VC82_2596.
* Cytidine => CMP. ATP + Cytidine <=> ADP + CMP (R00513, EC 2.7.1.48). Catalysed by uridine kinase: VC82_245.
* CMP => Cytidine. CMP + H2O <=> Cytidine + Orthophosphate (R00511, EC 3.1.3.5). Catalysed by 5'/3'-nucleotidase: VC82_977.
* Cytidine => CMP. UTP + Cytidine <=> UDP + CMP (R00516). Catalysed by uridine kinase: VC82_245.
* CMP <=> CDP. ATP + CMP <=> ADP + CDP (R00512, EC 2.7.4.25). Catalysed by CMP/dCMP kinase: VC82_322.
* dCMP => dUMP. dCMP + H2O <=> dUMP + Ammonia (R01663, EC 3.5.4.12). Catalysed by dCMP deaminase: VC82_1527.
* dCMP => Deoxycytidine. dCMP + H2O <=> Deoxycytidine + Orthophosphate (R01664, EC 3.1.3.5). Catalysed by 5'/3'-nucleotidase: VC82_977.
* Deoxycytidine => dCMP. ATP + Deoxycytidine <=> ADP + dCMP (R01666, EC 2.7.1.74). Catalysed by deoxyadenosine/deoxycytidine kinase: VC82_2042.
* dCMP <=> dCDP. ATP + dCMP <=> ADP + dCDP (R01665, EC 2.7.4.25). Catalysed by CMP/dCMP kinase: VC82_322.
* 2'-Deoxy-5-hydroxymethylcytidine-5'-diphosphate => 2'-Deoxy-5-hydroxymethylcytidine-5'-triphosphate. 2'-Deoxy-5-hydroxymethylcytidine-5'-diphosphate + ATP <=> 2'-Deoxy-5-hydroxymethylcytidine-5'-triphosphate + ADP (R00139, EC 2.7.4.6). Catalysed by nucleoside-diphosphate kinase: VC82_266.
* Deoxycytidine => Deoxyuridine. Deoxycytidine + H2O <=> Deoxyuridine + Ammonia (R02485, EC 3.5.4.5). Catalysed by cytidine deaminase: VC82_826.
* Cytidine => CMP. GTP + Cytidine <=> GDP + CMP (R00517, EC 2.7.1.48). Catalysed by uridine kinase: VC82_245.
* Cytidine => CMP. dATP + Cytidine <=> dADP + CMP (R01548). Catalysed by uridine kinase: VC82_245.
* Cytidine => Uridine. Cytidine + H2O <=> Uridine + Ammonia (R01878, EC 3.5.4.5). Catalysed by cytidine deaminase: VC82_826.
* Cytidine => CMP. dGTP + Cytidine <=> dGDP + CMP (R02091). Catalysed by uridine kinase: VC82_245.
* Cytidine => CMP. dCTP + Cytidine <=> dCDP + CMP (R02371). Catalysed by uridine kinase: VC82_245.
* Cytidine => CMP. dUTP + Cytidine <=> dUDP + CMP (R02372). Catalysed by uridine kinase: VC82_245.
* 3'-UMP => Uridine. 3'-UMP + H2O <=> Uridine + Orthophosphate (R01877, EC 3.1.3.6). Catalysed by 5'/3'-nucleotidase: VC82_977.
* 3'-CMP => Cytidine. 3'-CMP + H2O <=> Cytidine + Orthophosphate (R02370, EC 3.1.3.6). Catalysed by 5'/3'-nucleotidase: VC82_977.

Name of this pathway: Pyrimidine metabolism - Flagellimonas lutaonensis
KEGG pathway mlt00240
Class: Metabolism > Nucleotide metabolism

## Modules complete in this genome
* Pyrimidine ribonucleotide biosynthesis, UMP => UDP/UTP,CDP/CTP (M00052)
* Deoxyribonucleotide biosynthesis, ADP/GDP/CDP/UDP => dATP/dGTP/dCTP/dUTP (M00053)
